Phospholipid biosynthesis in Saccharospirillum mangrovi HK-33

Genome GCF_003367315.1 (Gammaproteobacteria); 8 of 8 orthologous groups present.

- PlsB, Glycerol-3-phosphate O-acyltransferase (COG2937; EC 2.3.1.15): DW349_RS07155 (WP_108124617.1, 829 aa)
  sn-glycerol 3-phosphate + an acyl-CoA = a 1-acyl-sn-glycero-3-phosphate + CoA
- PlsC, 1-acyl-sn-glycerol-3-phosphate acyltransferase (COG0204; EC 2.3.1.51): DW349_RS04475 (WP_108126058.1, 256 aa), DW349_RS06685 (WP_108124706.1, 385 aa), DW349_RS11260 (WP_198650461.1, 300 aa), DW349_RS16905 (WP_108126528.1, 254 aa)
  a 1-acyl-sn-glycero-3-phosphate + an acyl-CoA = a 1,2-diacyl-sn-glycero-3-phosphate + CoA
- CdsA, CDP-diglyceride synthetase (COG0575; EC 2.7.7.41): DW349_RS05645 (WP_108126869.1, 274 aa)
  a 1,2-diacyl-sn-glycero-3-phosphate + CTP + H(+) = a CDP-1,2-diacyl-sn-glycerol + diphosphate
- Cls, Phosphatidylserine/phosphatidylglycerophosphate/cardiolipin synthase (COG1502; EC 2.7.8.8): DW349_RS01830 (WP_108127518.1, 478 aa), DW349_RS07645 (WP_108124528.1, 476 aa)
  a CDP-1,2-diacyl-sn-glycerol + L-serine = a 1,2-diacyl-sn-glycero-3-phospho-L-serine + CMP + H(+)
- Psd, Phosphatidylserine decarboxylase (COG0688; EC 4.1.1.65): DW349_RS04110 (WP_108126265.1, 286 aa)
  a 1,2-diacyl-sn-glycero-3-phospho-L-serine + H(+) = a 1,2-diacyl-sn-glycero-3-phosphoethanolamine + CO2
- PgsA, Phosphatidylglycerophosphate synthase (COG0558; EC 2.7.8.5): DW349_RS04325 (WP_108126083.1, 202 aa), DW349_RS08425 (WP_108124384.1, 185 aa), DW349_RS13815 (WP_108126314.1, 272 aa)
  a CDP-1,2-diacyl-sn-glycerol + sn-glycerol 3-phosphate = a 1,2-diacyl-sn-glycero-3-phospho-(1'-sn-glycero-3'-phosphate) + CMP + H(+)
- PgpA, Phosphatidylglycerophosphatase A (COG1267; EC 3.1.3.27): DW349_RS13870 (WP_108126324.1, 158 aa)
  a 1,2-diacyl-sn-glycero-3-phospho-(1'-sn-glycero-3'-phosphate) + H2O = a 1,2-diacyl-sn-glycero-3-phospho-(1'-sn-glycerol) + phosphate
- PgpB, Membrane-associated phospholipid phosphatase (COG0671; EC 3.1.3.27): DW349_RS04835 (WP_108125991.1, 450 aa), DW349_RS07240 (WP_108124602.1, 175 aa)
  a 1,2-diacyl-sn-glycero-3-phospho-(1'-sn-glycero-3'-phosphate) + H2O = a 1,2-diacyl-sn-glycero-3-phospho-(1'-sn-glycerol) + phosphate
